Organism: Halanaeroarchaeum sulfurireducens. Proteins placed by automatic annotation (unreviewed entries).

Sub-pathway: FAD from FMN
Step 1 of 1: FAD synthase (EC 2.7.7.2). Genes: ribF (HLASF_1165, A0A0F7PAA4)
  FMN + ATP + H(+) = FAD + diphosphate [RHEA:17237]

Pathway: FAD biosynthesis (cofactor biosynthesis) in Halanaeroarchaeum sulfurireducens.
